One subsystem of Gut microbiome atlas model msp_0480, a genome-scale metabolic model of unclassified Lachnospiraceae (metagenomic species pangenome msp_0480): 35 reactions.
The model file names no subsystems; reactions are grouped by the subsystem or pathway that their identifiers have in BiGG, VMH, KEGG or MetaCyc, so a group may be only a fragment of its pathway.

1. 5-Aminolevulinate hydro-lyase(adding 5-aminolevulinate and, EC 4.2.1.24
   2 5-Aminolevulinate -> 2 H2O + H+ + Porphobilinogen  (cytosol)

2. Porphobilinogen ammonia-lyase (polymerizing), EC 2.5.1.61, 4.3.1.8
   H2O + 4 Porphobilinogen -> 4 NH3 + Hydroxymethylbilane  (cytosol)

3. Hydroxymethylbilane hydro-lyase(cyclizing), EC 4.2.1.75
   Hydroxymethylbilane <-> H2O + UroporphyrinogenIII  (cytosol)

4. Uroporphyrinogen-III carboxy-lyase, EC 4.1.1.37
   4 H+ + UroporphyrinogenIII <-> 4 CO2 + CoproporphyrinogenIII  (cytosol)

5. coproporphyrinogen-III:S-adenosyl-L-methionine, EC 1.3.99.22
   2 S-Adenosyl-L-methionine + CoproporphyrinogenIII <-> 2 CO2 + 2 L-Methionine + ProtoporphyrinogenIX + 2 5'-Deoxyadenosine  (cytosol)

6. (S)-4-Amino-5-oxopentanoate 4,5-aminomutase, EC 5.4.3.8
   5-Aminolevulinate <-> L-Glutamate1-semialdehyde  (cytosol)

7. L-glutamate-semialdehyde: NADP+, EC 1.2.1.70
   NADPH + H+ + L-Glutamyl-tRNA-Glu <-> NADP + L-Glutamate1-semialdehyde + tRNA-Glu  (cytosol)

8. L-Glutamate:tRNA(Glu) ligase (AMP-forming), EC 6.1.1.17, 6.1.1.24
   ATP + L-Glutamate + H+ + tRNA-Glu -> PPi + AMP + L-Glutamyl-tRNA-Glu  (cytosol)

9. S-Adenosyl-L-methionine:uroporphyrin-III C-methyltransferase, EC 4.99.1.4
   2 H+ + Siroheme -> Sirohydrochlorin + Fe2+  (cytosol)

10. S-Adenosyl-L-methionine:uroporphyrin-III C-methyltransferase, EC 1.3.1.76, 2.1.1.107
   NADH + H+ + Sirohydrochlorin -> NAD + Precorrin 2  (cytosol)

11. Protoporphyrin ferro-lyase, EC 4.99.1.1
   Protoporphyrin + Fe2+ -> Heme + 2 H+  (cytosol)

12. Nicotinate-nucleotide:dimethylbenzimidazole, EC 2.4.2.21
   Nicotinate ribonucleotide + Dimethylbenzimidazole <-> H+ + Niacin + alpha-Ribazole 5'-phosphate  (cytosol)

13. alpha-ribazole 5-phosphate phosphatase, EC 3.1.3.73
   H2O + alpha-Ribazole 5'-phosphate -> Phosphate + H+ + alpha-Ribazole  (cytosol)

14. Adenosylcobalamin 5'-phosphate synthase, EC 2.7.8.26
   alpha-Ribazole + Adenosylcobinamide-GDP <-> GMP + Calomide  (cytosol)

15. Uroporphyrinogen I carboxy-lyase, EC 4.1.1.37
   4 H+ + UroporphyrinogenI <-> 4 CO2 + CoproporphyrinogenI  (cytosol)

16. precorrin-6Y:NADP+ oxidoreductase, EC 1.3.1.54
   NADP + Precorrin 6B <-> NADPH + H+ + Precorrin 6A  (cytosol)

17. adenosylcobyric acid synthase (glutamine-hydrolysing), EC 6.3.5.10
   4 H2O + 4 ATP + 4 L-Glutamine + Adenosyl cobyrinate diamide <-> 4 ADP + 4 Phosphate + 4 L-Glutamate + 4 H+ + Adenosylcobyric acid  (cytosol)

18. rxn06887, EC 6.3.5.9
   2 H2O + 2 ATP + 2 L-Glutamine + Hydrogenobyrinate <-> 2 ADP + 2 Phosphate + 2 L-Glutamate + 2 H+ + Hydrogenobyrinate diamide  (cytosol)

19. rxn06979, EC 6.3.1.-
   2 H2O + 2 ATP + 2 L-Glutamine + Cobyrinate <-> 2 ADP + 2 Phosphate + 2 L-Glutamate + 2 H+ + Cob(II)yrinate diamide  (cytosol)

20. adenosylcobyric acid:(R)-1-aminopropan-2-yl phosphate ligase, EC 6.3.1.10
   ATP + (R)-1-Aminopropan-2-yl phosphate + Adenosylcobyric acid <-> ADP + Phosphate + 2 H+ + Adenosyl cobinamide phosphate  (cytosol)

21. Adenosyl cobinamide kinase, EC 2.7.1.156
   ADP + H+ + Adenosyl cobinamide phosphate -> ATP + Adenosyl cobinamide  (cytosol)

22. adenosylcobyric acid:(R)-1-aminopropan-2-ol ligase (ADP-forming), EC 6.3.1.10
   ADP + Phosphate + H+ + Adenosyl cobinamide -> ATP + 1-Aminopropan-2-ol + Adenosylcobyric acid  (cytosol)

23. Adenosyl cobinamide phosphate guanyltransferase, EC 2.7.7.62
   GTP + H+ + Adenosyl cobinamide phosphate <-> PPi + Adenosylcobinamide-GDP  (cytosol)

24. rxn04413, EC 2.7.1.156
   GDP + H+ + Adenosyl cobinamide phosphate -> GTP + Adenosyl cobinamide  (cytosol)

25. precorrin-6A reductase, EC 1.3.1.54
   NADPH + H+ + Cobalt-precorrin 6 <-> NADP + Cobalt-precorrin 6B  (cytosol)

26. precorrin-8X methylmutase, EC 5.4.1.2
   Cobalt-precorrin 8 <-> Cobyrinate  (cytosol)

27. L-threonine-O-3-phosphate carboxy-lyase, EC 4.1.1.81
   H+ + L-Threonine phosphate -> CO2 + (R)-1-Aminopropan-2-yl phosphate  (cytosol)

28. S-Adenosyl-L-methionine:1-precorrin-6Y C5,15-methyltransferase, EC 2.1.1.132
   2 S-Adenosyl-L-methionine + Precorrin 6B <-> CO2 + 2 S-Adenosyl-homocysteine + 2 H+ + Precorrin 8  (cytosol)

29. S-Adenosyl-L-methionine:precorrin-3B C17-methyltransferase, EC 2.1.1.131
   S-Adenosyl-L-methionine + Precorrin 3B <-> S-Adenosyl-homocysteine + 2 H+ + Precorrin 4  (cytosol)

30. S-adenosyl-L-methionine:precorrin-4 C11 methyltransferase, EC 2.1.1.133
   S-Adenosyl-L-methionine + Precorrin 4 <-> S-Adenosyl-homocysteine + H+ + Precorrin 5  (cytosol)

31. precorrin-3B C17-methyltransferase, EC 2.1.1.131
   S-Adenosyl-L-methionine + Cobalt-precorrin 3 <-> S-Adenosyl-homocysteine + H+ + Cobalt-precorrin 4  (cytosol)

32. cobalt-precorrin-4 methyltransferase, EC 2.1.1.133
   S-Adenosyl-L-methionine + Cobalt-precorrin 4 <-> S-Adenosyl-homocysteine + Cobalt-precorrin 5  (cytosol)

33. rxn07587, EC 2.1.1.195
   S-Adenosyl-homocysteine + H+ + Cobalt-precorrin 6 -> S-Adenosyl-L-methionine + Cobalt-precorrin 5B  (cytosol)

34. rxn07586, EC 3.7.1.12
   H+ + Acetaldehyde + Cobalt-precorrin 5B -> H2O + Cobalt-precorrin 5  (cytosol)

35. Precorrin 8X 11,12-methylmutase, EC 5.4.1.2
   H+ + Precorrin 8 <-> Hydrogenobyrinate  (cytosol)

Subsystem: Porphyrin and chlorophyll metabolism